A KEGG organism pathway
Organism: Corynebacterium guangdongense (Prokaryotes > Bacteria > Actinomycetota > Corynebacterium)
Projected from a reference pathway through KEGG orthologs, so not all of it need apply to this organism.

Reactions
* D-Glucose 1-phosphate => dTDP-glucose. dTTP + D-Glucose 1-phosphate <=> Diphosphate + dTDP-glucose (R02328, EC 2.7.7.24). Catalysed by glucose-1-phosphate thymidylyltransferase: rmlA1 (CGUA_01345), rmlA2 (CGUA_09410).
* dTDP-glucose => dTDP-4-oxo-6-deoxy-D-glucose. dTDP-glucose <=> dTDP-4-oxo-6-deoxy-D-glucose + H2O (R06513, EC 4.2.1.46). Catalysed by dTDP-glucose 4,6-dehydratase: rmlB1 (CGUA_01355), rmlB2 (CGUA_09420).

Name of this pathway: Acarbose and validamycin biosynthesis - Corynebacterium guangdongense
KEGG pathway cgf00525
Class: Metabolism > Biosynthesis of other secondary metabolites
